EMBL GEMs Roseovarius albus CECT 7450: Nitrogen metabolism
Organism: Roseovarius albus CECT 7450
9 reactions and 12 genes.
The model file names no subsystems; reactions are grouped by the subsystem or pathway that their identifiers have in BiGG, VMH, KEGG or MetaCyc, so a group may be only a fragment of its pathway.

1. Allantoinase, EC 3.5.2.5
   Allantoin + H2O -> Allantoate + H+  (cytosol)
   Genes: WP_085806492.1

2. L-glutamate ferredoxin oxidoreductase, EC 1.4.7.1
   2-Oxoglutarate + L-Glutamine + 2 H+ + 2 Reduced ferredoxin -> 2 L-Glutamate + 2 Oxidized ferredoxin  (cytosol)
   Genes: WP_085804848.1

3. GLYCL 2, EC 2.1.2.10
   CO2 + 5,10-Methylenetetrahydrofolate + NADH + Ammonium -> Glycine + NAD+ + 5,6,7,8-Tetrahydrofolate  (cytosol)
   Genes: WP_085804957.1 or WP_085806567.1 or WP_085806700.1

4. Carboxylic acid dissociation
   CO2 + H2O <-> Carbonic acid  (cytosol)
   Genes: WP_085804975.1

5. Nitrate reductase (Ubiquinol-8)
   Ubiquinol-8 [cytosol] + Nitrate [periplasm] -> Ubiquinone-8 [cytosol] + H2O [periplasm] + Nitrite [periplasm]
   Genes: WP_085803704.1 and WP_085803705.1 and WP_085803706.1

6. Nitrate reductase (Menaquinol-8) (periplasm), EC 1.7.99.4
   Menaquinol 8 [cytosol] + Nitrate [periplasm] -> Menaquinone 8 [cytosol] + H2O [periplasm] + Nitrite [periplasm]
   Genes: WP_085803704.1 and WP_085803705.1 and WP_085803706.1

7. Nitric oxide dioxygenase, EC 1.14.12.17
   NADH + 2 Nitric oxide + 2 O2 -> H+ + NAD+ + 2 Nitrate  (cytosol)
   Genes: WP_085804890.1

8. Nitric oxide dioxygenase, EC 1.14.12.17
   NADPH + 2 Nitric oxide + 2 O2 -> H+ + NADP+ + 2 Nitrate  (cytosol)
   Genes: WP_085804890.1

9. Ureidoglycolate hydrolase, EC 3.5.3.19
   2 H+ + H2O + (-)-Ureidoglycolate -> CO2 + Glyoxylate + 2 Ammonium  (cytosol)
   Genes: WP_085806493.1 or WP_085806575.1